A KEGG organism pathway
Organism: Monopterus albus (swamp eel) (Eukaryotes > Animals > Fishes > other Teleostei)
Derived from the reference map by orthology, which does not show that the pathway is active here.

[Reaction sequence 1]
1) Propanoyl-CoA => (S)-Methylmalonyl-CoA. ATP + Propanoyl-CoA + HCO3- <=> ADP + Orthophosphate + (S)-Methylmalonyl-CoA (R01859, EC 6.4.1.3). Catalysed by propionyl-CoA carboxylase alpha subunit: pcca (109973666); propionyl-CoA carboxylase beta subunit: pccb (109969632).
2) (S)-Methylmalonyl-CoA <=> (R)-Methylmalonyl-CoA. (R)-Methylmalonyl-CoA <=> (S)-Methylmalonyl-CoA (R02765, EC 5.1.99.1). Catalysed by methylmalonyl-CoA/ethylmalonyl-CoA epimerase: mcee (109963952).
3) (R)-Methylmalonyl-CoA <=> Succinyl-CoA (R00833, EC 5.4.99.2). Catalysed by methylmalonyl-CoA mutase: mmut (109962228).

[Reaction sequence 2 (genes listed for only part of it)]
1) Propanoyl-CoA <=> Propenoyl-CoA. Electron-transferring flavoprotein + Propanoyl-CoA <=> Reduced electron-transferring flavoprotein + Propenoyl-CoA (R04432, EC 1.3.8.1). Catalysed by butyryl-CoA dehydrogenase: acads (109974764). Alternatively: Propanoyl-CoA + Oxygen <=> Propenoyl-CoA + Hydrogen peroxide (R12356, EC 1.3.3.6). Catalysed by acyl-CoA oxidase: acox3 (109957253), acox1 (109966252).
2) Propenoyl-CoA <=> 3-Hydroxypropionyl-CoA. 3-Hydroxypropionyl-CoA <=> Propenoyl-CoA + H2O (R03045, EC 4.2.1.17). Catalysed by enoyl-CoA hydratase: echs1 (109961037); enoyl-CoA hydratase / 3-hydroxyacyl-CoA dehydrogenase / 3,2-trans-enoyl-CoA isomerase: ehhadh (109957167); enoyl-CoA hydratase / long-chain 3-hydroxyacyl-CoA dehydrogenase: hadhab (109964597).
3) 3-Hydroxypropionyl-CoA => 3-Hydroxypropanoate. 3-Hydroxypropanoate + CoA <=> 3-Hydroxypropionyl-CoA + H2O (R03158, EC 3.1.2.4). Catalysed by 3-hydroxyisobutyryl-CoA hydrolase: hibch (109971745).
4) 3-Hydroxypropanoate <=> 3-Oxopropanoate. Reaction R01608. No gene is listed for this step.
5) 3-Oxopropanoate => Acetyl-CoA. 3-Oxopropanoate + CoA + NAD+ <=> Acetyl-CoA + CO2 + NADH + H+ (R00705, EC 1.2.1.18, 1.2.1.27). Catalysed by malonate-semialdehyde dehydrogenase (acetylating) / methylmalonate-semialdehyde dehydrogenase: aldh6a1 (109955159). Alternatively: 3-Oxopropanoate + CoA + NADP+ <=> Acetyl-CoA + CO2 + NADPH + H+ (R00706, EC 1.2.1.18). Catalysed by malonate-semialdehyde dehydrogenase (acetylating) / methylmalonate-semialdehyde dehydrogenase: aldh6a1.

[Further reactions]
  Propanoyl-CoA <=> Propionyladenylate. Propionyladenylate + CoA <=> AMP + Propanoyl-CoA (R00926, EC 6.2.1.1, 6.2.1.17). Catalysed by acetyl-CoA synthetase: acss2l (109955277), acss2 (109965250), acss1 (109973009); propionyl-CoA synthetase: acss3 (109967839).
  Propionyladenylate <=> Propanoate. ATP + Propanoate <=> Diphosphate + Propionyladenylate (R01354, EC 6.2.1.1, 6.2.1.17). Catalysed by acetyl-CoA synthetase: acss2l, acss2, acss1; propionyl-CoA synthetase: acss3.
  Thiamin diphosphate + 2-Oxobutanoate => 2-(alpha-Hydroxypropyl)thiamine diphosphate. 2-Oxobutanoate + Thiamin diphosphate <=> 2-(alpha-Hydroxypropyl)thiamine diphosphate + CO2 (R10996, EC 1.2.4.4). Catalysed by 2-oxoisovalerate dehydrogenase E1 component subunit alpha: bckdha (109963278); 2-oxoisovalerate dehydrogenase E1 component subunit beta: bckdhb (109972616).
  2-(alpha-Hydroxypropyl)thiamine diphosphate + Enzyme N6-(lipoyl)lysine <=> Enzyme N6-(S-propyldihydrolipoyl)lysine + Thiamin diphosphate (R10997, EC 1.2.4.4). Catalysed by 2-oxoisovalerate dehydrogenase E1 component subunit alpha: bckdha; 2-oxoisovalerate dehydrogenase E1 component subunit beta: bckdhb.
  Enzyme N6-(S-propyldihydrolipoyl)lysine => Enzyme N6-(dihydrolipoyl)lysine + Propanoyl-CoA. Propanoyl-CoA + Enzyme N6-(dihydrolipoyl)lysine <=> CoA + Enzyme N6-(S-propyldihydrolipoyl)lysine (R10998, EC 2.3.1.168). Catalysed by 2-oxoisovalerate dehydrogenase E2 component (dihydrolipoyl transacylase): dbt (109965268).
  Enzyme N6-(dihydrolipoyl)lysine => Enzyme N6-(lipoyl)lysine. Enzyme N6-(dihydrolipoyl)lysine + NAD+ <=> Enzyme N6-(lipoyl)lysine + NADH + H+ (R07618, EC 1.8.1.4). Catalysed by dihydrolipoyl dehydrogenase: dld (109956444).
  beta-Alanine <=> 3-Oxopropanoate. beta-Alanine + 2-Oxoglutarate <=> 3-Oxopropanoate + L-Glutamate (R00908, EC 2.6.1.19). Catalysed by 4-aminobutyrate aminotransferase / (S)-3-amino-2-methylpropionate transaminase: abat (109964797).
  Acetyl-CoA => Malonyl-CoA. ATP + Acetyl-CoA + HCO3- <=> ADP + Orthophosphate + Malonyl-CoA (R00742, EC 6.4.1.2). Catalysed by acetyl-CoA carboxylase / biotin carboxylase 2: acacb (109956888); acetyl-CoA carboxylase / biotin carboxylase 1: acaca (109959410).
  Malonyl-CoA => Acetyl-CoA. Malonyl-CoA <=> Acetyl-CoA + CO2 (R00233, EC 4.1.1.9). Catalysed by malonyl-CoA decarboxylase: mlycd (109961849).
  (S)-Methylmalonyl-CoA => Propanoyl-CoA. (S)-Methylmalonyl-CoA <=> Propanoyl-CoA + CO2 (R00923, EC 4.1.1.-). Catalysed by ethylmalonyl-CoA/methylmalonyl-CoA decarboxylase: echdc1 (109958274).
  (S)-Methylmalonate semialdehyde => Propanoyl-CoA. (S)-Methylmalonate semialdehyde + CoA + NAD+ <=> Propanoyl-CoA + CO2 + NADH + H+ (R00935, EC 1.2.1.27). Catalysed by malonate-semialdehyde dehydrogenase (acetylating) / methylmalonate-semialdehyde dehydrogenase: aldh6a1.
  Succinate <=> Succinyl-CoA. GTP + Succinate + CoA <=> GDP + Orthophosphate + Succinyl-CoA (R00432, EC 6.2.1.4). Catalysed by succinyl-CoA synthetase alpha subunit: suclg1 (109961292); succinyl-CoA synthetase beta subunit: suclg2 (109956210), sucla2 (109972596).
  2-Hydroxybutanoic acid <=> 2-Oxobutanoate. 2-Hydroxybutanoic acid + NAD+ <=> 2-Oxobutanoate + NADH + H+ (R01000, EC 1.1.1.27). Catalysed by L-lactate dehydrogenase: ldhba (109964760), ldhbb (109972523), ldha (109973568).

This pathway is Propanoate metabolism - Monopterus albus (swamp eel).
KEGG pathway malb00640
Class: Metabolism > Carbohydrate metabolism

[Modules complete in this genome]
  Propanoyl-CoA metabolism, propanoyl-CoA => succinyl-CoA (M00741)
